Complement system in neuronal development and plasticity
Mus musculus pathway, WikiPathways WP5090
This pathway was inferred from Homo sapiens pathway WP5090.gpml (WP5090_r140406) with a 87.0% conversion rate.
Classified as: astrocyte; signaling pathway pertinent to the brain and nervous system; complement system pathway; neuron; neurodevelopmental disorder pathway; neural progenitor cell; microglial cell

The complement system can be activated through the classical, alternative or leptin pathway. Antigen-antibody complexes are recognised by C1q, which causes the sequential cleavages of C1r and C1s (classical pathway). Collectins and ficolins bind to MBL-associated serine proteases (lectin pathway). Activation of the alternative pathway involves spontaneous hydrolysis of C3 and subsequent cleavages by factors B, D and I. All cascades converge into a common pathway producing opsonins (C3b) that target cells for phagocytosis. Upon increasing activation, subcomponents C5b-C9 form the membrane attack complex (MAC), which induces cellular lysis. Smaller anaphylatoxins (C3a, C4a and C5a) mediate chemotaxis of immune cells and vasoactivation. Furthermore, complement regulator proteins such as SERPING1, Factor H, CSMD1 and CD59 negatively regulate the cascade. 

Additionally, C3d/CR2 signaling inhibits adult NPC proliferation (green). Anaphylatoxins and lectin components enhance migration (green). C5a-C5aR1 signaling contributes to NPC polarity and proliferation (blue). Apoptotic signaling, TGFβ, C1q, C3b and CR3 mediate selective synaptic pruning of weak synapses.

Interactions (the order is not curated; it follows the arrows of the diagram):
1. H₂O binds C3:H₂O complex
2. C3:H₂O complex + Cfb binds Cfp:Cfb:C3:H₂O complex + Cfb (catalysed by (Cfd, Mg²⁺); PMID 32116493, 33670154)
3. C3 binds C3:H₂O complex (PMID 33670154)
4. C3 -> C3a
5. C3 -> C3b (catalysed by Cfb:C3b:Cfp complex, Cfp:Cfb:C3:H₂O complex; PMID 32116493, 31439935, 30886620)
6. C3 -> C3b + C3a (catalysed by (C4b, C2b), Cfb:C3b:Cfp complex; inhibited by (Cr1l, Csmd1); PMID 32116493, 33670154, 31439935)
7. C3b => C3bi (catalysed by Cfi; PMID 32116493)
8. C3b -> C3f (PMID 17051160)
9. C3b binds Cfb:C3b:Cfp complex
10. C3bi stimulates Cr2 (PMID 28258193)
11. C3bi -> C3dg (catalysed by Cfi; PMID 30886620)
12. C3bi => C3c (PMID 17051160)
13. C3bi stimulates Itgax:Itgb2l complex (PMID 28258193)
14. C3bi stimulates Itgb2l:Itgam complex (PMID 28258193)
15. Cr2 stimulates ([Antigen processing and presentation], [B cell activation]) (PMID 7753047)
16. C3dg stimulates Cr2 (PMID 30886620)
17. C3dg stimulates Cr2 (stimulated by Ifng; PMID 33599083)
18. Itgax:Itgb2l complex stimulates [Phagocytosis]
19. Itgb2l:Itgam complex stimulates [Phagocytosis] (PMID 28258193)
20. Cfb:C3b:Cfp complex binds Cfb:2xC3b:Cfp complex (PMID 32116493)
21. C3b stimulates [Opsonisation]
22. C3b stimulates Cr1l (PMID 18560619)
23. C3b binds Cfb:2xC3b:Cfp complex
24. C3b binds C3b:C2b:C4b complex
25. C3b -> C3b (PMID 29606485)
26. Cr1l stimulates [Phagocytosis] (PMID 28258193)
27. C3b stimulates Itgb2l:Itgam complex
28. Itgb2l:Itgam complex stimulates [Phagocytosis]
29. Fasl stimulates Fas (PMID 6321612)
30. Fas stimulates (Dedd, Cap1)
31. (Dedd, Cap1) cleaves (Casp8, CASP10)
32. (Casp8, CASP10) cleaves (Casp7, Casp3) (PMID 6321612)
33. (Casp7, Casp3) stimulates Apoptosis
34. Cfp modifies Cfp:Cfb:C3:H₂O complex
35. Antibodies binds Antigen
36. Antibodies stimulates C1qb:C1qa:C1qc complex
37. C1qb:C1qa:C1qc complex cleaves C1rb (PMID 32116493)
38. C1qb:C1qa:C1qc complex -> C1qb:C1qa:C1qc complex (stimulated by Phosphatidylserine)
39. C1rb cleaves C1s1 (PMID 32116493)
40. C1qb:C1qa:C1qc complex binds C3b (PMID 31175934)
41. Cycs [mitochondria] -> Cycs (catalysed by (Bak1, Bax); PMID 6321612)
42. Cycs binds Apaf1:Cycs complex
43. Apaf1:Cycs complex cleaves Casp9
44. Casp9 cleaves (Casp7, Casp3) (PMID 6321612)
45. Htra2 [mitochondria] -> (Htra2, Diablo) (catalysed by (Bak1, Bax); PMID 6321612)
46. (Htra2, Diablo) -| Xiap (PMID 6321612)
47. Xiap -| Casp9
48. Xiap -| (Casp7, Casp3) (PMID 6321612)
49. Serping1 -| C1qb:C1qa:C1qc complex (PMID 22715882)
50. Susd4 -| Mbp:FCN3:Colec10:Colec12:MBL1P:Mbl2:Fcnb:FCN2:Colec11 complex
51. Susd4 -| C1qb:C1qa:C1qc complex
52. Mbp:FCN3:Colec10:Colec12:MBL1P:Mbl2:Fcnb:FCN2:Colec11 complex stimulates Masp1 (PMID 32116493)
53. Masp1 stimulates Masp2 (PMID 32116493)
54. Diablo [mitochondria] -> (Htra2, Diablo)
55. CFH -| C3b
56. CFH -| Cfb:C3b:Cfp complex (PMID 31439935)
57. C1qa [nucleus] drives transcription or translation of C1qa [nucleus] (stimulated by Tgfb3:Tgfb2:Tgfb1 complex; PMID 33670154, 22715882, 29606485)
58. C1qa [nucleus] binds C1qb:C1qa:C1qc complex
59. C1qb:C1qa:C1qc complex -> C1qb:C1qa:C1qc complex
60. Apaf1 binds Apaf1:Cycs complex (PMID 6321612)
61. Bid => Bid (catalysed by (Casp8, CASP10); PMID 6321612)
62. Bid stimulates (Bak1, Bax) (PMID 6321612)
63. C1qb [nucleus] drives transcription or translation of C1qb [nucleus] (stimulated by Tgfb3:Tgfb2:Tgfb1 complex; PMID 33670154, 22715882, 29606485)
64. C1qb [nucleus] binds C1qb:C1qa:C1qc complex
65. C2:2xC4b complex => (C4b, C2b) + (C4a, C2a) (catalysed by C1s1, Masp2; PMID 32116493, 33670154)
66. (C4b, C2b) binds C3b:C2b:C4b complex (PMID 32116493)
67. Cfb -> Cfb (PMID 33670154)
68. Cfb => Cfb (catalysed by Cfd; PMID 32116493)
69. Cfb binds Cfb:C3b:Cfp complex (PMID 32116493)
70. C1qc [nucleus] drives transcription or translation of C1qc [nucleus] (stimulated by Tgfb3:Tgfb2:Tgfb1 complex; PMID 33670154, 22715882, 29606485)
71. C1qc [nucleus] binds C1qb:C1qa:C1qc complex
72. Cfp binds Cfb:C3b:Cfp complex
73. (C4a, C2a) stimulates ([Inflammation], [Chemotaxis])
74. Cd55:Cd46:Cr1l:CFH:Cfi complex -| (C4b, C2b)
75. Cd55:Cd46:Cr1l:CFH:Cfi complex -| C3b:C2b:C4b complex
76. Casp3 is linked to Casp3
77. Casp3 stimulates 1700057G04Rik (Plscr1l1):Plscr4:Plscr3 complex
78. Casp3 -| Atp8b2:Atp11c:Atp11a:Atp10a:Atp8b3:Atp8b1 complex (PMID 31175934)
79. C4BPB:C4bp:Cd55:Cd46:Cr1l:Cfi complex -| Cfb:C3b:Cfp complex
80. C4BPB:C4bp:Cd55:Cd46:Cr1l:Cfi complex -| Cfb:2xC3b:Cfp complex
81. C3a stimulates C3ar1
82. C3ar1 stimulates ([Vasoconstriction], [Inflammation], [Chemotaxis])
83. Cx3cl1 -> Cx3cl1
84. Cx3cl1 stimulates Cx3cr1 (PMID 31175934)
85. Cx3cr1 stimulates [Phagocytosis]
86. Hc -> C5a
87. Hc => C5b (catalysed by C3b:C2b:C4b complex, Cfb:2xC3b:Cfp complex; PMID 32116493, 33670154)
88. C5a stimulates C5ar2:C5ar1 complex (this step stimulates C5ar2:C5ar1 complex)
89. C5ar2:C5ar1 complex stimulates ([Vasoconstriction], [Inflammation], [Chemotaxis])
90. C5b binds C6:C8a:C7:C8g:C8b:C5b complex (inhibited by Vtn; PMID 32116493, 18560619, 31439935)
91. C6:C8a:C7:C8g:C8b:C5b complex binds C9:C7:C8g:C8a:C6:C8b:C5b complex (inhibited by (Clu, Cd59a); PMID 30886620, 28345259)
92. C9:C7:C8g:C8a:C6:C8b:C5b complex stimulates [Cell lysis]
93. Phosphatidylserine:Phosphoethanolamine complex + ATP => Phosphatidylserine:Phosphoethanolamine complex + (Pi, ADP) (catalysed by Atp8b2:Atp11c:Atp11a:Atp10a:Atp8b3:Atp8b1 complex)
94. C7:C8g:C8a:C6:C8b complex binds C6:C8a:C7:C8g:C8b:C5b complex
95. Gas6:Pros1 complex binds Phosphatidylserine
96. Gas6:Pros1 complex stimulates Mertk:Axl:Tyro3 complex
97. Phosphatidylserine <=> Phosphatidylserine (requires Ca²⁺; catalysed by 1700057G04Rik (Plscr1l1):Plscr4:Plscr3 complex)
98. Mertk:Axl:Tyro3 complex stimulates [Phagocytosis]
99. Mfge8 binds Phosphatidylserine
100. Mfge8 stimulates Itgb3:Itgav complex
101. Itgb3:Itgav complex stimulates [Phagocytosis]
102. C5ar2:C5ar1 complex stimulates Prkcz
103. Prkcz stimulates Prkci:Pard6b:Pard6a:Pard6g:Pard3 complex; Prkci:Pard6b:Pard6a:Pard6g:Pard3 complex stimulates Prkcz
104. Prkci:Pard6b:Pard6a:Pard6g:Pard3 complex stimulates Crb2:Crb1:Patj:Pals1 complex; Crb2:Crb1:Patj:Pals1 complex stimulates Prkci:Pard6b:Pard6a:Pard6g:Pard3 complex (PMID 16525119)
105. Prkci:Pard6b:Pard6a:Pard6g:Pard3 complex stimulates [Cell polarity] (PMID 29606485)
106. Prkci:Pard6b:Pard6a:Pard6g:Pard3 complex -| Scrib:Llgl2:Dlgap5 complex (PMID 16525119)
107. Prkci:Pard6b:Pard6a:Pard6g:Pard3 complex -| Mark3:Mark2:Mark1 complex; Mark3:Mark2:Mark1 complex -| Prkci:Pard6b:Pard6a:Pard6g:Pard3 complex (PMID 16525119)
108. Scrib:Llgl2:Dlgap5 complex -| Prkci:Pard6b:Pard6a:Pard6g:Pard3 complex (PMID 16525119)
109. C9 binds C9:C7:C8g:C8a:C6:C8b:C5b complex
110. Csmd1 -| C9:C7:C8g:C8a:C6:C8b:C5b complex (PMID 33670154, 31439935, 28345259)

Genes and proteins (100): Htra2, Bak1, Prkci, Mark3, Xiap, Pard6b, Prkcz, C5ar2, Gas6, Scrib, Mertk, Fasl, Crb2, Mfge8, Cx3cr1, Llgl2, Itgb3, Mark2, Crb1, Pard6a, Diablo, Pros1, Patj, Dlgap5, Dedd, Fas, Mark1, Casp7, Axl, Itgav, Cycs, Pard6g, Casp9, Tyro3, Bax, Pals1, Pard3, Bid, Ifng, Casp8, Cap1, Apaf1, Cx3cl1, C6, Atp8b2, Cr1l, Cd55, Tgfb3, Mbp, Cr2, Itgb2l, Cd46, C1rb, Cfp, Colec10, C4bp, Colec12, Hc, C8a, C3, Plscr1l1, C7, Vtn, Cfd, Tgfb2, Plscr4, Serping1, Tgfb1, C8g, Atp11c, Cfb, C5ar1, Cfh, Mbl2, Fcnb, C2, Masp2, Itgam, Csmd1, Itgax, C4b, C1qb, Atp11a, Colec11, C1qa, C3ar1, Atp10a, C8b, Atp8b3, C1qc, C1s1, Susd4, Casp3, Cfi, Clu, C9, Atp8b1, Plscr3, Masp1, Cd59a

Metabolites: Ca²⁺, H₂O, Pi, Mg²⁺, ATP, ADP, Phosphatidylserine, Phosphoethanolamine

Linked pathways: Antigen processing and presentation; Proliferation; Cell migration; Cell lysis; B cell activation; Vasoconstriction; Cell polarity; Inflammation; Opsonisation; Chemotaxis; Phagocytosis
Diagram labels: Synaptic pruning; Microbe Pathogen; Astrocytes; Neuron; Tickover; Mitochondria; Nucleus; Hippocampal neurogenesis and migration; NPC; Cytosol; Cell membrane; External granular Layer; Internal granule Layer; Extracellular matrix; Apical; Legend; mim-binding; GeneProduct; Data node of a gene or its product; Symmetric division; mim-conversion; Metabolite; Data node of a metabolite; Basolateral; mim-stimulation; Data node of a proteolytic fragment; Microglia; MAC; Pathway; Data node of a pathway; mim-catalysis; mim-inhibition; Translocation; Necessary stimulation; mim-cleavage; Neuronal Progenitor Cell; Embryonic NPC proliferation
Notes on components:
- Cd46: Membrane Cofactor Protein
- Bid: Truncated BID
Literature for components:
- Mfge8: PMID 22403545
- Cr1l: PMID 30886620
- CFH: PMID 18560619
- C3ar1: PMID 30886620
- Susd4: PMID 28345259
- Cfi: PMID 32116493, 30886620
- Cd59a: PMID 31439935
- Phosphatidylserine: PMID 31175934
- Cr2: PMID 29606485
References:
- M D’Amelio et al. (2010) Neuronal caspase-3 signaling: not only cell death Cell Death Differ.. PMID 6321612
- Mayilyan KR et al. (2008) The complement system in schizophrenia Drug News Perspect.. PMID 18560619
- Barel M et al. (1995) Binding sites of the Epstein-Barr virus and C3d receptor (CR2, CD21) for its three intracellular ligands, the p53 anti-oncoprotein, the p68 calcium binding protein and the nuclear p120 ribonucleoprotein Mol Immunol.. PMID 7753047
- Stephan AH et al. (2012) The complement system: an unexpected role in synaptic pruning during development and disease Annu Rev Neurosci.. PMID 22715882
- Magdalon J et al. (2020) Complement System in Brain Architecture and Neurodevelopmental Disorders Front Neurosci.. PMID 32116493
- Fatoba O et al. (2021) Complement cascade functions during brain development and neurodegeneration FEBS J.. PMID 33599083
- P4-ATPases: lipid flippases in cell membranes . PMID 24077738
- Blom AM (2017) The role of complement inhibitors beyond controlling inflammation J Intern Med.. PMID 28345259
- Papanastasiou M et al. (2017) Structural Implications for the Formation and Function of the Complement Effector Protein iC3b J Immunol.. PMID 28258193
- Nonaka S et al. (2019) Microglial clearance of focal apoptotic synapses Neuroscience Letters. PMID 31175934
- Janssen BJ et al. (2006) Structure of C3b reveals conformational changes that underlie complement activity Nature. PMID 17051160
- Hogenaar JTT et al. (2021) Schizophrenia: Complement Cleaning or Killing Genes (Basel).. PMID 33670154
- Woo JJ et al. (2020) The complement system in schizophrenia: where are we now and what's next? Mol Psychiatry.. PMID 31439935
- Coulthard LG et al. (2018) Complement: The Emerging Architect of the Developing Brain Trends Neurosci.. PMID 29606485
- Carpanini SM et al. (2019) Therapeutic Inhibition of the Complement System in Diseases of the Central Nervous System Front Immunol.. PMID 30886620
- JJ Neher et al. (2012) Primary phagocytosis of neurons by inflamed microglia: potential roles in neurodegeneration Frontiers in Pharmacology. PMID 22403545
- Suzuki A et al. (2006) The PAR-aPKC system: lessons in polarity J Cell Sci.. PMID 16525119